Lelliottia_amnigena_S37_bc37_testmultiplegenomes (TheMEMOLab/SalmonMicrobialGenomeAtlas_SMGA): Peptide metabolism
Organism: Lelliottia amnigena
18 reactions and 17 genes.

1. Hydrolysis of L-alanyl-L-aspartate
   L-alanyl-L-aspartate + H2O ⇌ L-alanine + L-aspartate  (cytosol)
   Genes: (Lelliottia_amnigena_S37_bc37__testmultiplegenomes.RAST.CDS.600 or Lelliottia_amnigena_S37_bc37__testmultiplegenomes.RAST.CDS.6656) or (Lelliottia_amnigena_S37_bc37__testmultiplegenomes.RAST.CDS.6422 or Lelliottia_amnigena_S37_bc37__testmultiplegenomes.RAST.CDS.6423 or Lelliottia_amnigena_S37_bc37__testmultiplegenomes.RAST.CDS.6421) or (Lelliottia_amnigena_S37_bc37__testmultiplegenomes.RAST.CDS.6592 or Lelliottia_amnigena_S37_bc37__testmultiplegenomes.RAST.CDS.6594 or Lelliottia_amnigena_S37_bc37__testmultiplegenomes.RAST.CDS.6593) or (Lelliottia_amnigena_S37_bc37__testmultiplegenomes.RAST.CDS.2547 or Lelliottia_amnigena_S37_bc37__testmultiplegenomes.RAST.CDS.5229 or Lelliottia_amnigena_S37_bc37__testmultiplegenomes.RAST.CDS.2548 or Lelliottia_amnigena_S37_bc37__testmultiplegenomes.RAST.CDS.5230 or Lelliottia_amnigena_S37_bc37__testmultiplegenomes.RAST.CDS.5227 or Lelliottia_amnigena_S37_bc37__testmultiplegenomes.RAST.CDS.5228 or Lelliottia_amnigena_S37_bc37__testmultiplegenomes.RAST.CDS.2549 or Lelliottia_amnigena_S37_bc37__testmultiplegenomes.RAST.CDS.5226) or (Lelliottia_amnigena_S37_bc37__testmultiplegenomes.RAST.CDS.6421 or Lelliottia_amnigena_S37_bc37__testmultiplegenomes.RAST.CDS.6422 or Lelliottia_amnigena_S37_bc37__testmultiplegenomes.RAST.CDS.6423) or Lelliottia_amnigena_S37_bc37__testmultiplegenomes.RAST.CDS.5320

2. Hydrolysis of L-alanyl-L-glutamine
   L-alanyl-L-glutamine + H2O ⇌ L-alanine + L-glutamine  (cytosol)
   Genes: (Lelliottia_amnigena_S37_bc37__testmultiplegenomes.RAST.CDS.6656 or Lelliottia_amnigena_S37_bc37__testmultiplegenomes.RAST.CDS.600) or (Lelliottia_amnigena_S37_bc37__testmultiplegenomes.RAST.CDS.6422 or Lelliottia_amnigena_S37_bc37__testmultiplegenomes.RAST.CDS.6423 or Lelliottia_amnigena_S37_bc37__testmultiplegenomes.RAST.CDS.6421) or (Lelliottia_amnigena_S37_bc37__testmultiplegenomes.RAST.CDS.6592 or Lelliottia_amnigena_S37_bc37__testmultiplegenomes.RAST.CDS.6593 or Lelliottia_amnigena_S37_bc37__testmultiplegenomes.RAST.CDS.6594) or (Lelliottia_amnigena_S37_bc37__testmultiplegenomes.RAST.CDS.2549 or Lelliottia_amnigena_S37_bc37__testmultiplegenomes.RAST.CDS.5228 or Lelliottia_amnigena_S37_bc37__testmultiplegenomes.RAST.CDS.5226 or Lelliottia_amnigena_S37_bc37__testmultiplegenomes.RAST.CDS.5229 or Lelliottia_amnigena_S37_bc37__testmultiplegenomes.RAST.CDS.2547 or Lelliottia_amnigena_S37_bc37__testmultiplegenomes.RAST.CDS.5230 or Lelliottia_amnigena_S37_bc37__testmultiplegenomes.RAST.CDS.5227 or Lelliottia_amnigena_S37_bc37__testmultiplegenomes.RAST.CDS.2548) or (Lelliottia_amnigena_S37_bc37__testmultiplegenomes.RAST.CDS.6423 or Lelliottia_amnigena_S37_bc37__testmultiplegenomes.RAST.CDS.6422 or Lelliottia_amnigena_S37_bc37__testmultiplegenomes.RAST.CDS.6421) or Lelliottia_amnigena_S37_bc37__testmultiplegenomes.RAST.CDS.5320

3. Hydrolysis of L-alanyl-L-glutamate
   L-alanyl-L-glutamate + H2O ⇌ L-alanine + L-glutamate  (cytosol)
   Genes: (Lelliottia_amnigena_S37_bc37__testmultiplegenomes.RAST.CDS.600 or Lelliottia_amnigena_S37_bc37__testmultiplegenomes.RAST.CDS.6656) or (Lelliottia_amnigena_S37_bc37__testmultiplegenomes.RAST.CDS.6422 or Lelliottia_amnigena_S37_bc37__testmultiplegenomes.RAST.CDS.6423 or Lelliottia_amnigena_S37_bc37__testmultiplegenomes.RAST.CDS.6421) or (Lelliottia_amnigena_S37_bc37__testmultiplegenomes.RAST.CDS.6594 or Lelliottia_amnigena_S37_bc37__testmultiplegenomes.RAST.CDS.6593 or Lelliottia_amnigena_S37_bc37__testmultiplegenomes.RAST.CDS.6592) or (Lelliottia_amnigena_S37_bc37__testmultiplegenomes.RAST.CDS.2547 or Lelliottia_amnigena_S37_bc37__testmultiplegenomes.RAST.CDS.5229 or Lelliottia_amnigena_S37_bc37__testmultiplegenomes.RAST.CDS.2548 or Lelliottia_amnigena_S37_bc37__testmultiplegenomes.RAST.CDS.5227 or Lelliottia_amnigena_S37_bc37__testmultiplegenomes.RAST.CDS.5230 or Lelliottia_amnigena_S37_bc37__testmultiplegenomes.RAST.CDS.5228 or Lelliottia_amnigena_S37_bc37__testmultiplegenomes.RAST.CDS.2549 or Lelliottia_amnigena_S37_bc37__testmultiplegenomes.RAST.CDS.5226) or (Lelliottia_amnigena_S37_bc37__testmultiplegenomes.RAST.CDS.6421 or Lelliottia_amnigena_S37_bc37__testmultiplegenomes.RAST.CDS.6423 or Lelliottia_amnigena_S37_bc37__testmultiplegenomes.RAST.CDS.6422) or Lelliottia_amnigena_S37_bc37__testmultiplegenomes.RAST.CDS.5320

4. Hydrolysis of L-alanylglycine
   L-alanylglycine + H2O ⇌ L-alanine + Glycine  (cytosol)
   Genes: (Lelliottia_amnigena_S37_bc37__testmultiplegenomes.RAST.CDS.6656 or Lelliottia_amnigena_S37_bc37__testmultiplegenomes.RAST.CDS.600) or (Lelliottia_amnigena_S37_bc37__testmultiplegenomes.RAST.CDS.6421 or Lelliottia_amnigena_S37_bc37__testmultiplegenomes.RAST.CDS.6422 or Lelliottia_amnigena_S37_bc37__testmultiplegenomes.RAST.CDS.6423) or (Lelliottia_amnigena_S37_bc37__testmultiplegenomes.RAST.CDS.6593 or Lelliottia_amnigena_S37_bc37__testmultiplegenomes.RAST.CDS.6594 or Lelliottia_amnigena_S37_bc37__testmultiplegenomes.RAST.CDS.6592) or (Lelliottia_amnigena_S37_bc37__testmultiplegenomes.RAST.CDS.2549 or Lelliottia_amnigena_S37_bc37__testmultiplegenomes.RAST.CDS.5228 or Lelliottia_amnigena_S37_bc37__testmultiplegenomes.RAST.CDS.5226 or Lelliottia_amnigena_S37_bc37__testmultiplegenomes.RAST.CDS.5229 or Lelliottia_amnigena_S37_bc37__testmultiplegenomes.RAST.CDS.2547 or Lelliottia_amnigena_S37_bc37__testmultiplegenomes.RAST.CDS.5227 or Lelliottia_amnigena_S37_bc37__testmultiplegenomes.RAST.CDS.5230 or Lelliottia_amnigena_S37_bc37__testmultiplegenomes.RAST.CDS.2548) or (Lelliottia_amnigena_S37_bc37__testmultiplegenomes.RAST.CDS.6423 or Lelliottia_amnigena_S37_bc37__testmultiplegenomes.RAST.CDS.6422 or Lelliottia_amnigena_S37_bc37__testmultiplegenomes.RAST.CDS.6421) or Lelliottia_amnigena_S37_bc37__testmultiplegenomes.RAST.CDS.5320

5. Hydrolysis of L-alanyl-L-histidine
   L-alanyl-L-histidine + H2O ⇌ L-alanine + L-histidine  (cytosol)
   Genes: (Lelliottia_amnigena_S37_bc37__testmultiplegenomes.RAST.CDS.600 or Lelliottia_amnigena_S37_bc37__testmultiplegenomes.RAST.CDS.6656) or (Lelliottia_amnigena_S37_bc37__testmultiplegenomes.RAST.CDS.6421 or Lelliottia_amnigena_S37_bc37__testmultiplegenomes.RAST.CDS.6422 or Lelliottia_amnigena_S37_bc37__testmultiplegenomes.RAST.CDS.6423) or (Lelliottia_amnigena_S37_bc37__testmultiplegenomes.RAST.CDS.6593 or Lelliottia_amnigena_S37_bc37__testmultiplegenomes.RAST.CDS.6594 or Lelliottia_amnigena_S37_bc37__testmultiplegenomes.RAST.CDS.6592) or (Lelliottia_amnigena_S37_bc37__testmultiplegenomes.RAST.CDS.5227 or Lelliottia_amnigena_S37_bc37__testmultiplegenomes.RAST.CDS.5230 or Lelliottia_amnigena_S37_bc37__testmultiplegenomes.RAST.CDS.2548 or Lelliottia_amnigena_S37_bc37__testmultiplegenomes.RAST.CDS.5229 or Lelliottia_amnigena_S37_bc37__testmultiplegenomes.RAST.CDS.2547 or Lelliottia_amnigena_S37_bc37__testmultiplegenomes.RAST.CDS.5226 or Lelliottia_amnigena_S37_bc37__testmultiplegenomes.RAST.CDS.2549 or Lelliottia_amnigena_S37_bc37__testmultiplegenomes.RAST.CDS.5228) or (Lelliottia_amnigena_S37_bc37__testmultiplegenomes.RAST.CDS.6423 or Lelliottia_amnigena_S37_bc37__testmultiplegenomes.RAST.CDS.6422 or Lelliottia_amnigena_S37_bc37__testmultiplegenomes.RAST.CDS.6421) or Lelliottia_amnigena_S37_bc37__testmultiplegenomes.RAST.CDS.5320

6. Hydrolysis of L-alanyl-L-leucine
   L-alanyl-L-leucine + H2O ⇌ L-alanine + L-leucine  (cytosol)
   Genes: (Lelliottia_amnigena_S37_bc37__testmultiplegenomes.RAST.CDS.600 or Lelliottia_amnigena_S37_bc37__testmultiplegenomes.RAST.CDS.6656) or (Lelliottia_amnigena_S37_bc37__testmultiplegenomes.RAST.CDS.6422 or Lelliottia_amnigena_S37_bc37__testmultiplegenomes.RAST.CDS.6423 or Lelliottia_amnigena_S37_bc37__testmultiplegenomes.RAST.CDS.6421) or (Lelliottia_amnigena_S37_bc37__testmultiplegenomes.RAST.CDS.6592 or Lelliottia_amnigena_S37_bc37__testmultiplegenomes.RAST.CDS.6594 or Lelliottia_amnigena_S37_bc37__testmultiplegenomes.RAST.CDS.6593) or (Lelliottia_amnigena_S37_bc37__testmultiplegenomes.RAST.CDS.5230 or Lelliottia_amnigena_S37_bc37__testmultiplegenomes.RAST.CDS.5227 or Lelliottia_amnigena_S37_bc37__testmultiplegenomes.RAST.CDS.2548 or Lelliottia_amnigena_S37_bc37__testmultiplegenomes.RAST.CDS.5229 or Lelliottia_amnigena_S37_bc37__testmultiplegenomes.RAST.CDS.2547 or Lelliottia_amnigena_S37_bc37__testmultiplegenomes.RAST.CDS.5226 or Lelliottia_amnigena_S37_bc37__testmultiplegenomes.RAST.CDS.2549 or Lelliottia_amnigena_S37_bc37__testmultiplegenomes.RAST.CDS.5228) or (Lelliottia_amnigena_S37_bc37__testmultiplegenomes.RAST.CDS.6421 or Lelliottia_amnigena_S37_bc37__testmultiplegenomes.RAST.CDS.6423 or Lelliottia_amnigena_S37_bc37__testmultiplegenomes.RAST.CDS.6422) or Lelliottia_amnigena_S37_bc37__testmultiplegenomes.RAST.CDS.5320

7. Hydrolysis of L-alanyl-L-threonine
   L-alanyl-L-threonine + H2O ⇌ L-alanine + L-threonine  (cytosol)
   Genes: (Lelliottia_amnigena_S37_bc37__testmultiplegenomes.RAST.CDS.6656 or Lelliottia_amnigena_S37_bc37__testmultiplegenomes.RAST.CDS.600) or (Lelliottia_amnigena_S37_bc37__testmultiplegenomes.RAST.CDS.6423 or Lelliottia_amnigena_S37_bc37__testmultiplegenomes.RAST.CDS.6422 or Lelliottia_amnigena_S37_bc37__testmultiplegenomes.RAST.CDS.6421) or (Lelliottia_amnigena_S37_bc37__testmultiplegenomes.RAST.CDS.6592 or Lelliottia_amnigena_S37_bc37__testmultiplegenomes.RAST.CDS.6593 or Lelliottia_amnigena_S37_bc37__testmultiplegenomes.RAST.CDS.6594) or (Lelliottia_amnigena_S37_bc37__testmultiplegenomes.RAST.CDS.5229 or Lelliottia_amnigena_S37_bc37__testmultiplegenomes.RAST.CDS.2547 or Lelliottia_amnigena_S37_bc37__testmultiplegenomes.RAST.CDS.5227 or Lelliottia_amnigena_S37_bc37__testmultiplegenomes.RAST.CDS.5230 or Lelliottia_amnigena_S37_bc37__testmultiplegenomes.RAST.CDS.2548 or Lelliottia_amnigena_S37_bc37__testmultiplegenomes.RAST.CDS.2549 or Lelliottia_amnigena_S37_bc37__testmultiplegenomes.RAST.CDS.5228 or Lelliottia_amnigena_S37_bc37__testmultiplegenomes.RAST.CDS.5226) or (Lelliottia_amnigena_S37_bc37__testmultiplegenomes.RAST.CDS.6421 or Lelliottia_amnigena_S37_bc37__testmultiplegenomes.RAST.CDS.6423 or Lelliottia_amnigena_S37_bc37__testmultiplegenomes.RAST.CDS.6422) or Lelliottia_amnigena_S37_bc37__testmultiplegenomes.RAST.CDS.5320

8. Hydrolysis of L-methionyl-L-alanine
   H2O + L-methionyl-L-alanine ⇌ L-alanine + L-methionine  (cytosol)
   Genes: (Lelliottia_amnigena_S37_bc37__testmultiplegenomes.RAST.CDS.6656 or Lelliottia_amnigena_S37_bc37__testmultiplegenomes.RAST.CDS.600) or (Lelliottia_amnigena_S37_bc37__testmultiplegenomes.RAST.CDS.6421 or Lelliottia_amnigena_S37_bc37__testmultiplegenomes.RAST.CDS.6423 or Lelliottia_amnigena_S37_bc37__testmultiplegenomes.RAST.CDS.6422) or (Lelliottia_amnigena_S37_bc37__testmultiplegenomes.RAST.CDS.6592 or Lelliottia_amnigena_S37_bc37__testmultiplegenomes.RAST.CDS.6594 or Lelliottia_amnigena_S37_bc37__testmultiplegenomes.RAST.CDS.6593) or (Lelliottia_amnigena_S37_bc37__testmultiplegenomes.RAST.CDS.2547 or Lelliottia_amnigena_S37_bc37__testmultiplegenomes.RAST.CDS.5229 or Lelliottia_amnigena_S37_bc37__testmultiplegenomes.RAST.CDS.2548 or Lelliottia_amnigena_S37_bc37__testmultiplegenomes.RAST.CDS.5230 or Lelliottia_amnigena_S37_bc37__testmultiplegenomes.RAST.CDS.5227 or Lelliottia_amnigena_S37_bc37__testmultiplegenomes.RAST.CDS.5228 or Lelliottia_amnigena_S37_bc37__testmultiplegenomes.RAST.CDS.2549 or Lelliottia_amnigena_S37_bc37__testmultiplegenomes.RAST.CDS.5226) or (Lelliottia_amnigena_S37_bc37__testmultiplegenomes.RAST.CDS.6423 or Lelliottia_amnigena_S37_bc37__testmultiplegenomes.RAST.CDS.6422 or Lelliottia_amnigena_S37_bc37__testmultiplegenomes.RAST.CDS.6421) or Lelliottia_amnigena_S37_bc37__testmultiplegenomes.RAST.CDS.5320

9. Hydrolysis of Glycyl-L-methionine
   Glycyl-L-methionine + H2O ⇌ Glycine + L-methionine  (cytosol)
   Genes: (Lelliottia_amnigena_S37_bc37__testmultiplegenomes.RAST.CDS.600 or Lelliottia_amnigena_S37_bc37__testmultiplegenomes.RAST.CDS.6656) or (Lelliottia_amnigena_S37_bc37__testmultiplegenomes.RAST.CDS.6422 or Lelliottia_amnigena_S37_bc37__testmultiplegenomes.RAST.CDS.6423 or Lelliottia_amnigena_S37_bc37__testmultiplegenomes.RAST.CDS.6421) or (Lelliottia_amnigena_S37_bc37__testmultiplegenomes.RAST.CDS.6592 or Lelliottia_amnigena_S37_bc37__testmultiplegenomes.RAST.CDS.6593 or Lelliottia_amnigena_S37_bc37__testmultiplegenomes.RAST.CDS.6594) or (Lelliottia_amnigena_S37_bc37__testmultiplegenomes.RAST.CDS.5230 or Lelliottia_amnigena_S37_bc37__testmultiplegenomes.RAST.CDS.5227 or Lelliottia_amnigena_S37_bc37__testmultiplegenomes.RAST.CDS.2548 or Lelliottia_amnigena_S37_bc37__testmultiplegenomes.RAST.CDS.5229 or Lelliottia_amnigena_S37_bc37__testmultiplegenomes.RAST.CDS.2547 or Lelliottia_amnigena_S37_bc37__testmultiplegenomes.RAST.CDS.5226 or Lelliottia_amnigena_S37_bc37__testmultiplegenomes.RAST.CDS.2549 or Lelliottia_amnigena_S37_bc37__testmultiplegenomes.RAST.CDS.5228) or (Lelliottia_amnigena_S37_bc37__testmultiplegenomes.RAST.CDS.6422 or Lelliottia_amnigena_S37_bc37__testmultiplegenomes.RAST.CDS.6423 or Lelliottia_amnigena_S37_bc37__testmultiplegenomes.RAST.CDS.6421) or Lelliottia_amnigena_S37_bc37__testmultiplegenomes.RAST.CDS.5320

10. Hydrolysis of Glycyl-L-asparagine
   Glycyl-L-asparagine + H2O ⇌ L-asparagine + Glycine  (cytosol)
   Genes: (Lelliottia_amnigena_S37_bc37__testmultiplegenomes.RAST.CDS.600 or Lelliottia_amnigena_S37_bc37__testmultiplegenomes.RAST.CDS.6656) or (Lelliottia_amnigena_S37_bc37__testmultiplegenomes.RAST.CDS.6422 or Lelliottia_amnigena_S37_bc37__testmultiplegenomes.RAST.CDS.6423 or Lelliottia_amnigena_S37_bc37__testmultiplegenomes.RAST.CDS.6421) or (Lelliottia_amnigena_S37_bc37__testmultiplegenomes.RAST.CDS.6594 or Lelliottia_amnigena_S37_bc37__testmultiplegenomes.RAST.CDS.6593 or Lelliottia_amnigena_S37_bc37__testmultiplegenomes.RAST.CDS.6592) or (Lelliottia_amnigena_S37_bc37__testmultiplegenomes.RAST.CDS.2549 or Lelliottia_amnigena_S37_bc37__testmultiplegenomes.RAST.CDS.5228 or Lelliottia_amnigena_S37_bc37__testmultiplegenomes.RAST.CDS.5226 or Lelliottia_amnigena_S37_bc37__testmultiplegenomes.RAST.CDS.5229 or Lelliottia_amnigena_S37_bc37__testmultiplegenomes.RAST.CDS.2547 or Lelliottia_amnigena_S37_bc37__testmultiplegenomes.RAST.CDS.5230 or Lelliottia_amnigena_S37_bc37__testmultiplegenomes.RAST.CDS.5227 or Lelliottia_amnigena_S37_bc37__testmultiplegenomes.RAST.CDS.2548) or (Lelliottia_amnigena_S37_bc37__testmultiplegenomes.RAST.CDS.6423 or Lelliottia_amnigena_S37_bc37__testmultiplegenomes.RAST.CDS.6422 or Lelliottia_amnigena_S37_bc37__testmultiplegenomes.RAST.CDS.6421) or Lelliottia_amnigena_S37_bc37__testmultiplegenomes.RAST.CDS.5320

11. Hydrolysis of Glycyl-L-aspartate
   Glycyl-L-aspartate + H2O ⇌ L-aspartate + Glycine  (cytosol)
   Genes: (Lelliottia_amnigena_S37_bc37__testmultiplegenomes.RAST.CDS.6656 or Lelliottia_amnigena_S37_bc37__testmultiplegenomes.RAST.CDS.600) or (Lelliottia_amnigena_S37_bc37__testmultiplegenomes.RAST.CDS.6421 or Lelliottia_amnigena_S37_bc37__testmultiplegenomes.RAST.CDS.6422 or Lelliottia_amnigena_S37_bc37__testmultiplegenomes.RAST.CDS.6423) or (Lelliottia_amnigena_S37_bc37__testmultiplegenomes.RAST.CDS.6592 or Lelliottia_amnigena_S37_bc37__testmultiplegenomes.RAST.CDS.6593 or Lelliottia_amnigena_S37_bc37__testmultiplegenomes.RAST.CDS.6594) or (Lelliottia_amnigena_S37_bc37__testmultiplegenomes.RAST.CDS.5228 or Lelliottia_amnigena_S37_bc37__testmultiplegenomes.RAST.CDS.2549 or Lelliottia_amnigena_S37_bc37__testmultiplegenomes.RAST.CDS.5226 or Lelliottia_amnigena_S37_bc37__testmultiplegenomes.RAST.CDS.2547 or Lelliottia_amnigena_S37_bc37__testmultiplegenomes.RAST.CDS.5229 or Lelliottia_amnigena_S37_bc37__testmultiplegenomes.RAST.CDS.2548 or Lelliottia_amnigena_S37_bc37__testmultiplegenomes.RAST.CDS.5230 or Lelliottia_amnigena_S37_bc37__testmultiplegenomes.RAST.CDS.5227) or (Lelliottia_amnigena_S37_bc37__testmultiplegenomes.RAST.CDS.6423 or Lelliottia_amnigena_S37_bc37__testmultiplegenomes.RAST.CDS.6422 or Lelliottia_amnigena_S37_bc37__testmultiplegenomes.RAST.CDS.6421) or Lelliottia_amnigena_S37_bc37__testmultiplegenomes.RAST.CDS.5320

12. Hydrolysis of Glycyl-L-glutamine
   Glycyl-L-glutamine + H2O ⇌ L-glutamine + Glycine  (cytosol)
   Genes: (Lelliottia_amnigena_S37_bc37__testmultiplegenomes.RAST.CDS.6656 or Lelliottia_amnigena_S37_bc37__testmultiplegenomes.RAST.CDS.600) or (Lelliottia_amnigena_S37_bc37__testmultiplegenomes.RAST.CDS.6421 or Lelliottia_amnigena_S37_bc37__testmultiplegenomes.RAST.CDS.6423 or Lelliottia_amnigena_S37_bc37__testmultiplegenomes.RAST.CDS.6422) or (Lelliottia_amnigena_S37_bc37__testmultiplegenomes.RAST.CDS.6593 or Lelliottia_amnigena_S37_bc37__testmultiplegenomes.RAST.CDS.6594 or Lelliottia_amnigena_S37_bc37__testmultiplegenomes.RAST.CDS.6592) or (Lelliottia_amnigena_S37_bc37__testmultiplegenomes.RAST.CDS.5228 or Lelliottia_amnigena_S37_bc37__testmultiplegenomes.RAST.CDS.2549 or Lelliottia_amnigena_S37_bc37__testmultiplegenomes.RAST.CDS.5226 or Lelliottia_amnigena_S37_bc37__testmultiplegenomes.RAST.CDS.2547 or Lelliottia_amnigena_S37_bc37__testmultiplegenomes.RAST.CDS.5229 or Lelliottia_amnigena_S37_bc37__testmultiplegenomes.RAST.CDS.2548 or Lelliottia_amnigena_S37_bc37__testmultiplegenomes.RAST.CDS.5227 or Lelliottia_amnigena_S37_bc37__testmultiplegenomes.RAST.CDS.5230) or (Lelliottia_amnigena_S37_bc37__testmultiplegenomes.RAST.CDS.6421 or Lelliottia_amnigena_S37_bc37__testmultiplegenomes.RAST.CDS.6423 or Lelliottia_amnigena_S37_bc37__testmultiplegenomes.RAST.CDS.6422) or Lelliottia_amnigena_S37_bc37__testmultiplegenomes.RAST.CDS.5320

13. Hydrolysis of Glycyl-L-glutamate
   Glycyl-L-glutamate + H2O ⇌ L-glutamate + Glycine  (cytosol)
   Genes: (Lelliottia_amnigena_S37_bc37__testmultiplegenomes.RAST.CDS.600 or Lelliottia_amnigena_S37_bc37__testmultiplegenomes.RAST.CDS.6656) or (Lelliottia_amnigena_S37_bc37__testmultiplegenomes.RAST.CDS.6421 or Lelliottia_amnigena_S37_bc37__testmultiplegenomes.RAST.CDS.6423 or Lelliottia_amnigena_S37_bc37__testmultiplegenomes.RAST.CDS.6422) or (Lelliottia_amnigena_S37_bc37__testmultiplegenomes.RAST.CDS.6592 or Lelliottia_amnigena_S37_bc37__testmultiplegenomes.RAST.CDS.6593 or Lelliottia_amnigena_S37_bc37__testmultiplegenomes.RAST.CDS.6594) or (Lelliottia_amnigena_S37_bc37__testmultiplegenomes.RAST.CDS.2549 or Lelliottia_amnigena_S37_bc37__testmultiplegenomes.RAST.CDS.5228 or Lelliottia_amnigena_S37_bc37__testmultiplegenomes.RAST.CDS.5226 or Lelliottia_amnigena_S37_bc37__testmultiplegenomes.RAST.CDS.5229 or Lelliottia_amnigena_S37_bc37__testmultiplegenomes.RAST.CDS.2547 or Lelliottia_amnigena_S37_bc37__testmultiplegenomes.RAST.CDS.5230 or Lelliottia_amnigena_S37_bc37__testmultiplegenomes.RAST.CDS.5227 or Lelliottia_amnigena_S37_bc37__testmultiplegenomes.RAST.CDS.2548) or (Lelliottia_amnigena_S37_bc37__testmultiplegenomes.RAST.CDS.6421 or Lelliottia_amnigena_S37_bc37__testmultiplegenomes.RAST.CDS.6423 or Lelliottia_amnigena_S37_bc37__testmultiplegenomes.RAST.CDS.6422) or Lelliottia_amnigena_S37_bc37__testmultiplegenomes.RAST.CDS.5320

14. Hydrolysis of Glycylleucine, EC 3.4.11.2
   Glycylleucine + H2O ⇌ Glycine + L-leucine  (cytosol)
   Genes: (Lelliottia_amnigena_S37_bc37__testmultiplegenomes.RAST.CDS.600 or Lelliottia_amnigena_S37_bc37__testmultiplegenomes.RAST.CDS.6656) or (Lelliottia_amnigena_S37_bc37__testmultiplegenomes.RAST.CDS.6422 or Lelliottia_amnigena_S37_bc37__testmultiplegenomes.RAST.CDS.6423 or Lelliottia_amnigena_S37_bc37__testmultiplegenomes.RAST.CDS.6421) or (Lelliottia_amnigena_S37_bc37__testmultiplegenomes.RAST.CDS.6594 or Lelliottia_amnigena_S37_bc37__testmultiplegenomes.RAST.CDS.6593 or Lelliottia_amnigena_S37_bc37__testmultiplegenomes.RAST.CDS.6592) or (Lelliottia_amnigena_S37_bc37__testmultiplegenomes.RAST.CDS.2547 or Lelliottia_amnigena_S37_bc37__testmultiplegenomes.RAST.CDS.5229 or Lelliottia_amnigena_S37_bc37__testmultiplegenomes.RAST.CDS.2548 or Lelliottia_amnigena_S37_bc37__testmultiplegenomes.RAST.CDS.5230 or Lelliottia_amnigena_S37_bc37__testmultiplegenomes.RAST.CDS.5227 or Lelliottia_amnigena_S37_bc37__testmultiplegenomes.RAST.CDS.5228 or Lelliottia_amnigena_S37_bc37__testmultiplegenomes.RAST.CDS.2549 or Lelliottia_amnigena_S37_bc37__testmultiplegenomes.RAST.CDS.5226) or (Lelliottia_amnigena_S37_bc37__testmultiplegenomes.RAST.CDS.6421 or Lelliottia_amnigena_S37_bc37__testmultiplegenomes.RAST.CDS.6423 or Lelliottia_amnigena_S37_bc37__testmultiplegenomes.RAST.CDS.6422) or Lelliottia_amnigena_S37_bc37__testmultiplegenomes.RAST.CDS.5320

15. Hydrolysis of Glycylphenylalanine, EC 3.4.11.2, 3.4.13
   Glycylphenylalanine + H2O ⇌ Glycine + L-phenylalanine  (cytosol)
   Genes: (Lelliottia_amnigena_S37_bc37__testmultiplegenomes.RAST.CDS.600 or Lelliottia_amnigena_S37_bc37__testmultiplegenomes.RAST.CDS.6656) or (Lelliottia_amnigena_S37_bc37__testmultiplegenomes.RAST.CDS.6423 or Lelliottia_amnigena_S37_bc37__testmultiplegenomes.RAST.CDS.6422 or Lelliottia_amnigena_S37_bc37__testmultiplegenomes.RAST.CDS.6421) or (Lelliottia_amnigena_S37_bc37__testmultiplegenomes.RAST.CDS.6593 or Lelliottia_amnigena_S37_bc37__testmultiplegenomes.RAST.CDS.6594 or Lelliottia_amnigena_S37_bc37__testmultiplegenomes.RAST.CDS.6592) or (Lelliottia_amnigena_S37_bc37__testmultiplegenomes.RAST.CDS.5229 or Lelliottia_amnigena_S37_bc37__testmultiplegenomes.RAST.CDS.2547 or Lelliottia_amnigena_S37_bc37__testmultiplegenomes.RAST.CDS.5230 or Lelliottia_amnigena_S37_bc37__testmultiplegenomes.RAST.CDS.5227 or Lelliottia_amnigena_S37_bc37__testmultiplegenomes.RAST.CDS.2548 or Lelliottia_amnigena_S37_bc37__testmultiplegenomes.RAST.CDS.2549 or Lelliottia_amnigena_S37_bc37__testmultiplegenomes.RAST.CDS.5228 or Lelliottia_amnigena_S37_bc37__testmultiplegenomes.RAST.CDS.5226) or (Lelliottia_amnigena_S37_bc37__testmultiplegenomes.RAST.CDS.6422 or Lelliottia_amnigena_S37_bc37__testmultiplegenomes.RAST.CDS.6423 or Lelliottia_amnigena_S37_bc37__testmultiplegenomes.RAST.CDS.6421) or Lelliottia_amnigena_S37_bc37__testmultiplegenomes.RAST.CDS.5320

16. Hydrolysis of Prolylglycine, EC 3.4.13.18
   Glycylproline + H2O ⇌ Glycine + L-proline  (cytosol)
   Genes: (Lelliottia_amnigena_S37_bc37__testmultiplegenomes.RAST.CDS.6656 or Lelliottia_amnigena_S37_bc37__testmultiplegenomes.RAST.CDS.600) or (Lelliottia_amnigena_S37_bc37__testmultiplegenomes.RAST.CDS.6423 or Lelliottia_amnigena_S37_bc37__testmultiplegenomes.RAST.CDS.6422 or Lelliottia_amnigena_S37_bc37__testmultiplegenomes.RAST.CDS.6421) or (Lelliottia_amnigena_S37_bc37__testmultiplegenomes.RAST.CDS.6592 or Lelliottia_amnigena_S37_bc37__testmultiplegenomes.RAST.CDS.6593 or Lelliottia_amnigena_S37_bc37__testmultiplegenomes.RAST.CDS.6594) or (Lelliottia_amnigena_S37_bc37__testmultiplegenomes.RAST.CDS.5229 or Lelliottia_amnigena_S37_bc37__testmultiplegenomes.RAST.CDS.2547 or Lelliottia_amnigena_S37_bc37__testmultiplegenomes.RAST.CDS.5230 or Lelliottia_amnigena_S37_bc37__testmultiplegenomes.RAST.CDS.5227 or Lelliottia_amnigena_S37_bc37__testmultiplegenomes.RAST.CDS.2548 or Lelliottia_amnigena_S37_bc37__testmultiplegenomes.RAST.CDS.2549 or Lelliottia_amnigena_S37_bc37__testmultiplegenomes.RAST.CDS.5228 or Lelliottia_amnigena_S37_bc37__testmultiplegenomes.RAST.CDS.5226) or (Lelliottia_amnigena_S37_bc37__testmultiplegenomes.RAST.CDS.6423 or Lelliottia_amnigena_S37_bc37__testmultiplegenomes.RAST.CDS.6422 or Lelliottia_amnigena_S37_bc37__testmultiplegenomes.RAST.CDS.6421) or Lelliottia_amnigena_S37_bc37__testmultiplegenomes.RAST.CDS.5320

17. Hydrolysis of Glycyl-L-tyrosine
   Glycyl-L-tyrosine + H2O ⇌ Glycine + L-tyrosine  (cytosol)
   Genes: (Lelliottia_amnigena_S37_bc37__testmultiplegenomes.RAST.CDS.6656 or Lelliottia_amnigena_S37_bc37__testmultiplegenomes.RAST.CDS.600) or (Lelliottia_amnigena_S37_bc37__testmultiplegenomes.RAST.CDS.6423 or Lelliottia_amnigena_S37_bc37__testmultiplegenomes.RAST.CDS.6422 or Lelliottia_amnigena_S37_bc37__testmultiplegenomes.RAST.CDS.6421) or (Lelliottia_amnigena_S37_bc37__testmultiplegenomes.RAST.CDS.6594 or Lelliottia_amnigena_S37_bc37__testmultiplegenomes.RAST.CDS.6593 or Lelliottia_amnigena_S37_bc37__testmultiplegenomes.RAST.CDS.6592) or (Lelliottia_amnigena_S37_bc37__testmultiplegenomes.RAST.CDS.5226 or Lelliottia_amnigena_S37_bc37__testmultiplegenomes.RAST.CDS.5228 or Lelliottia_amnigena_S37_bc37__testmultiplegenomes.RAST.CDS.2549 or Lelliottia_amnigena_S37_bc37__testmultiplegenomes.RAST.CDS.2548 or Lelliottia_amnigena_S37_bc37__testmultiplegenomes.RAST.CDS.5227 or Lelliottia_amnigena_S37_bc37__testmultiplegenomes.RAST.CDS.5230 or Lelliottia_amnigena_S37_bc37__testmultiplegenomes.RAST.CDS.2547 or Lelliottia_amnigena_S37_bc37__testmultiplegenomes.RAST.CDS.5229) or (Lelliottia_amnigena_S37_bc37__testmultiplegenomes.RAST.CDS.6421 or Lelliottia_amnigena_S37_bc37__testmultiplegenomes.RAST.CDS.6423 or Lelliottia_amnigena_S37_bc37__testmultiplegenomes.RAST.CDS.6422) or Lelliottia_amnigena_S37_bc37__testmultiplegenomes.RAST.CDS.5320

18. Gly-Cys aminopeptidase
   Gly-Cys + H2O → L-cysteine + Glycine  (cytosol)
   Genes: (Lelliottia_amnigena_S37_bc37__testmultiplegenomes.RAST.CDS.600 or Lelliottia_amnigena_S37_bc37__testmultiplegenomes.RAST.CDS.6656) or (Lelliottia_amnigena_S37_bc37__testmultiplegenomes.RAST.CDS.6423 or Lelliottia_amnigena_S37_bc37__testmultiplegenomes.RAST.CDS.6422 or Lelliottia_amnigena_S37_bc37__testmultiplegenomes.RAST.CDS.6421) or (Lelliottia_amnigena_S37_bc37__testmultiplegenomes.RAST.CDS.6593 or Lelliottia_amnigena_S37_bc37__testmultiplegenomes.RAST.CDS.6594 or Lelliottia_amnigena_S37_bc37__testmultiplegenomes.RAST.CDS.6592) or (Lelliottia_amnigena_S37_bc37__testmultiplegenomes.RAST.CDS.2547 or Lelliottia_amnigena_S37_bc37__testmultiplegenomes.RAST.CDS.5229 or Lelliottia_amnigena_S37_bc37__testmultiplegenomes.RAST.CDS.2548 or Lelliottia_amnigena_S37_bc37__testmultiplegenomes.RAST.CDS.5230 or Lelliottia_amnigena_S37_bc37__testmultiplegenomes.RAST.CDS.5227 or Lelliottia_amnigena_S37_bc37__testmultiplegenomes.RAST.CDS.5228 or Lelliottia_amnigena_S37_bc37__testmultiplegenomes.RAST.CDS.2549 or Lelliottia_amnigena_S37_bc37__testmultiplegenomes.RAST.CDS.5226) or (Lelliottia_amnigena_S37_bc37__testmultiplegenomes.RAST.CDS.6421 or Lelliottia_amnigena_S37_bc37__testmultiplegenomes.RAST.CDS.6422 or Lelliottia_amnigena_S37_bc37__testmultiplegenomes.RAST.CDS.6423) or Lelliottia_amnigena_S37_bc37__testmultiplegenomes.RAST.CDS.5320

Genes: Lelliottia_amnigena_S37_bc37__testmultiplegenomes.RAST.CDS.600, Lelliottia_amnigena_S37_bc37__testmultiplegenomes.RAST.CDS.6656, Lelliottia_amnigena_S37_bc37__testmultiplegenomes.RAST.CDS.6422, Lelliottia_amnigena_S37_bc37__testmultiplegenomes.RAST.CDS.6423, Lelliottia_amnigena_S37_bc37__testmultiplegenomes.RAST.CDS.6421, Lelliottia_amnigena_S37_bc37__testmultiplegenomes.RAST.CDS.6592, Lelliottia_amnigena_S37_bc37__testmultiplegenomes.RAST.CDS.6594, Lelliottia_amnigena_S37_bc37__testmultiplegenomes.RAST.CDS.6593, Lelliottia_amnigena_S37_bc37__testmultiplegenomes.RAST.CDS.2547, Lelliottia_amnigena_S37_bc37__testmultiplegenomes.RAST.CDS.5229, Lelliottia_amnigena_S37_bc37__testmultiplegenomes.RAST.CDS.2548, Lelliottia_amnigena_S37_bc37__testmultiplegenomes.RAST.CDS.5230, Lelliottia_amnigena_S37_bc37__testmultiplegenomes.RAST.CDS.5227, Lelliottia_amnigena_S37_bc37__testmultiplegenomes.RAST.CDS.5228, Lelliottia_amnigena_S37_bc37__testmultiplegenomes.RAST.CDS.2549, Lelliottia_amnigena_S37_bc37__testmultiplegenomes.RAST.CDS.5226, Lelliottia_amnigena_S37_bc37__testmultiplegenomes.RAST.CDS.5320